# TRIM48
Organism: Homo sapiens
Evidence: text mining, prediction, high-throughput screens or automatic expansion of pathway diagrams; not curated as such by hand
Identifier: Q8IWZ4
Protein name: E3 ubiquitin-protein ligase TRIM48

Text-mined or predicted regulation:
Transcription factors without a cited paper, each regulates transcription of TRIM48: AR, FOS, PRDM14, TAL1 [PAZAR, DoRothEA confidence D]; BDP1, BHLHE40, BRF1, BRF2, CTCF, GTF2B, IRF3, JUN, NR3C1, RXRA, ZBTB33, ZNF274, ZZZ3 [ENCODE-proximal]; ESR1 [ENCODE-proximal, PAZAR, DoRothEA confidence D]